L-leucine biosynthesis in Xenorhabdus beddingii

Class: Amino-acid biosynthesis. Proteins placed by automatic annotation (unreviewed entries).

Sub-pathway: L-leucine from 3-methyl-2-oxobutanoate
Step 1 of 4: 2-isopropylmalate synthase (EC 2.3.3.13). Genes: leuA (Xbed_00090, A0A1Y2SVC0)
  3-methyl-2-oxobutanoate + acetyl-CoA + H2O = (2S)-2-isopropylmalate + CoA + H(+) [RHEA:21524]
Step 3 of 4: 3-isopropylmalate dehydrogenase (EC 1.1.1.85). Genes: leuB (Xbed_00091, A0A1Y2STX3)
  (2R,3S)-3-isopropylmalate + NAD(+) = 4-methyl-2-oxopentanoate + CO2 + NADH [RHEA:32271]
Step 4 of 4: branched-chain-amino-acid transaminase (EC 2.6.1.42). Genes: ilvE (Xbed_00932, A0A1Y2SPU2)
  L-isoleucine + 2-oxoglutarate = (S)-3-methyl-2-oxopentanoate + L-glutamate [RHEA:24801]
  L-valine + 2-oxoglutarate = 3-methyl-2-oxobutanoate + L-glutamate [RHEA:24813]
  L-leucine + 2-oxoglutarate = 4-methyl-2-oxopentanoate + L-glutamate [RHEA:18321]
